L-proline biosynthesis in Adhaeribacter aerolatus

Class: Amino-acid biosynthesis. Proteins placed by automatic annotation (unreviewed entries).

Sub-pathway: L-glutamate 5-semialdehyde from L-glutamate
Step 1 of 2: glutamate 5-kinase (EC 2.7.2.11). Genes: proB (AAE02nite_22060, A0A512AXU3)
  L-glutamate + ATP = L-glutamyl 5-phosphate + ADP [RHEA:14877]
Step 2 of 2: glutamate-5-semialdehyde dehydrogenase (EC 1.2.1.41). Genes: proA (AAE02nite_22070, A0A512AXV4)
  L-glutamate 5-semialdehyde + phosphate + NADP(+) = L-glutamyl 5-phosphate + NADPH + H(+) [RHEA:19541]

Sub-pathway: L-proline from L-glutamate 5-semialdehyde
Step 1 of 1: pyrroline-5-carboxylate reductase (EC 1.5.1.2). Genes: proC (AAE02nite_40130, A0A512B312)
  L-proline + NAD(+) = (S)-1-pyrroline-5-carboxylate + NADH + 2 H(+) [RHEA:14105]
  L-proline + NADP(+) = (S)-1-pyrroline-5-carboxylate + NADPH + 2 H(+) [RHEA:14109]

Not placed at a step:
Other members. Genes: rocD (AAE02nite_46210, A0A512B5A3)
